Salmonella enterica subsp. enterica serovar Agona CVM 21974

Carbohydrate-active enzymes of this genome, by CAZy family (locus or protein name [GenBank protein]).
Taxonomy ID: 58095
Lineage: cellular organisms; Bacteria; Pseudomonadati; Pseudomonadota; Gammaproteobacteria; Enterobacterales; Enterobacteriaceae; Salmonella; Salmonella enterica; Salmonella enterica subsp. enterica
Glycoside Hydrolases (GH) in 51 proteins; GlycosylTransferases (GT) in 40 proteins; Carbohydrate Esterases (CE) in 3 proteins; Carbohydrate-Binding Modules (CBM) in 12 proteins

GH1 (2): HFQ69_04045 (BglA) [QQJ01670.1]; HFQ69_00315 [QQJ00969.1]
GH3 (2): HFQ69_09850 (NagZ) [QQJ02728.1]; HFQ69_08295 (BglX) [QQJ02456.1]
GH4 (2): HFQ69_20890 (MelA) [QQJ04751.1]; HFQ69_10390 [QQJ02822.1]
GH8 (1): HFQ69_01165 (BcsZ) [QQJ01128.1]
GH13 (4): HFQ69_20075 (TreC) [QQJ04602.1]; HFQ69_13740 (AmyA) [QQJ03445.1]; HFQ69_11640 (TreY) [QQJ03059.1]; HFQ69_00910 [QQJ01081.1]
GH18+CBM5 (1): HFQ69_19225 [QQJ04451.1]
GH19+CBM73 (1): HFQ69_18075 [QQJ04238.1]
GH23 (7): HFQ69_23405 [QQJ05195.1]; HFQ69_21295 [QQJ04826.1]; HFQ69_19405 (SltY) [QQJ04486.1]; HFQ69_12925 (EmtA) [QQJ03295.1]; HFQ69_03730 (MltC) [QQJ01609.1]; HFQ69_06330 (MltF) [QQJ02089.1]; HFQ69_04965 (IagB) [QQJ01842.1]
GH23+CBM50+CBM50 (1): HFQ69_17940 (MltD) [QQJ04217.1]
GH24 (3): HFQ69_15005 [QQJ03680.1]; HFQ69_01225 (fragment) [QQJ01139.1]; HFQ69_05615 [QQJ01963.1]
GH30 (1): HFQ69_20200 (SrfJ) [QQJ04627.1]
GH31 (3): HFQ69_22500 [QQJ05039.1]; HFQ69_19105 [QQJ04428.1]; HFQ69_00475 (YicI) [QQJ00996.1]
GH33 (1): HFQ69_10065 [QQJ02766.1]
GH37 (2): HFQ69_12910 [QQJ05338.1]; HFQ69_01235 (TreF) [QQJ01141.1]
GH43 (1): HFQ69_18545 [QQJ04327.1]
GH73 (2): HFQ69_09715 (FlgJ) [QQJ02702.1]; HFQ69_00915 [QQJ01082.1]
GH77 (1): HFQ69_01670 (MalQ) [QQJ01222.1]
GH102 (1): HFQ69_04350 (MltA) [QQJ01726.1]
GH103 (1): HFQ69_05195 (MltB) [QQJ01888.1]
GH104 (1): HFQ69_22175 [QQJ04977.1]
GH105 (1): HFQ69_13480 [QQJ03399.1]
GH108 (1): HFQ69_19235 [QQJ04453.1]
GH127 (1): HFQ69_00835 [QQJ01066.1]
GH186 (2): HFQ69_09555 (MdoG) [QQJ05308.1]; HFQ69_11980 [QQJ03123.1]
GHnc (3): HFQ69_24145 [QQJ05509.1]; HFQ69_00180 [QQJ00943.1]; HFQ69_09800 (YceG) [QQJ02718.1]
GT1 (1): HFQ69_05485 (IroB) [QQJ01938.1]
GT2 (8): HFQ69_21365 [QQJ04840.1]; HFQ69_16555 [QQJ03960.1]; HFQ69_09560 (MdoH) [QQJ02672.1]; HFQ69_08620 (WcaA) [QQJ02516.1]; HFQ69_07710 (ArnC) [QQJ02345.1]; HFQ69_01155 (BcsA) [QQJ01126.1]; HFQ69_08640 (WcaE) [QQJ02520.1]; HFQ69_00685 [QQJ01036.1]
GT4 (6): HFQ69_08695 (WcaL) [QQJ02531.1]; HFQ69_08665 (WcaI) [QQJ02525.1]; HFQ69_00625 (WaaB) [QQJ01024.1]; HFQ69_00650 [QQJ01029.1]; HFQ69_00610 [QQJ01022.1]; HFQ69_08630 (WcaC) [QQJ02518.1]
GT5 (1): HFQ69_01570 (GlgA) [QQJ01203.1]
GT8 (2): HFQ69_00630 (WaaO) [QQJ01025.1]; HFQ69_00635 (RfaJ) [QQJ01026.1]
GT9 (3): HFQ69_00665 (RfaF) [QQJ01032.1]; HFQ69_00605 (RfaQ) [QQJ01021.1]; HFQ69_00660 (RfaC) [QQJ01031.1]
GT19 (1): HFQ69_18095 (LpxB) [QQJ04242.1]
GT20 (1): HFQ69_13565 (OtsA) [QQJ03414.1]
GT26 (1): HFQ69_22940 (RffM) [QQJ05113.1]
GT28 (1): HFQ69_18655 (MurG) [QQJ04349.1]
GT30 (1): HFQ69_00600 (WaaA) [QQJ01020.1]
GT35 (2): HFQ69_01575 (GlgP) [QQJ01204.1]; HFQ69_01665 (MalP) [QQJ01221.1]
GT51 (4): HFQ69_18300 (MrcB) [QQJ04281.1]; HFQ69_01775 (MrcA) [QQJ01243.1]; HFQ69_06515 (PbpC) [QQJ02126.1]; HFQ69_02615 (MtgA) [QQJ01402.1]
GT56 (1): HFQ69_22950 [QQJ05115.1]
GT73 (1): HFQ69_00645 (WaaZ) [QQJ01028.1]
GT83 (1): HFQ69_07695 (ArnT) [QQJ02342.1]
GT119 (2): HFQ69_18660 (FtsW) [QQJ04350.1]; HFQ69_16185 (MrdB) [QQJ03891.1]
GT120 (1): HFQ69_22945 (WzyE) [QQJ05114.1]
GT121 (1): HFQ69_00655 (RfaL) [QQJ01030.1]
GTnc (1): HFQ69_21620 [QQJ04883.1]
CE8 (1): HFQ69_15505 [QQJ03774.1]
CE9 (1): HFQ69_15960 (NagA) [QQJ03855.1]
CE11 (1): HFQ69_18625 (LpxC) [QQJ04343.1]
CBM34+GH13 (1): HFQ69_17320 (MalZ) [QQJ04107.1]
CBM48+GH13 (4): HFQ69_01560 (GlgX) [QQJ01201.1]; HFQ69_11645 (TreZ) [QQJ03060.1]; HFQ69_01555 (GlgB) [QQJ01200.1]; HFQ69_11635 (GlgX) [QQJ03058.1]
CBM50 (4): HFQ69_13375 (MepM) [QQJ03379.1]; HFQ69_04710 (NlpD) [QQJ01795.1]; HFQ69_05380 (LysM) [QQJ01917.1]; HFQ69_04110 [QQJ01683.1]